Pentose phosphate pathway in Mycolicibacterium bacteremicum

Class: Carbohydrate degradation. Proteins placed by automatic annotation (unreviewed entries).

Sub-pathway: D-glyceraldehyde 3-phosphate and beta-D-fructose 6-phosphate from D-ribose 5-phosphate and D-xylulose 5-phosphate (non-oxidative stage)
Step 2 of 3: transaldolase (EC 2.2.1.2). Genes: tal (BST17_00400, A0A1W9Z3T4)
  D-sedoheptulose 7-phosphate + D-glyceraldehyde 3-phosphate = D-erythrose 4-phosphate + beta-D-fructose 6-phosphate [RHEA:17053]

Sub-pathway: D-ribulose 5-phosphate from D-glucose 6-phosphate (oxidative stage)
Step 1 of 3: glucose-6-phosphate dehydrogenase (NADP(+)) (EC 1.1.1.49); glucose-6-phosphate dehydrogenase [NAD(P)(+)] (EC 1.1.1.363). Genes: zwf (BST17_07125, A0A1W9Z1C0), zwf (BST17_00395, A0A1W9Z3V1)
  D-glucose 6-phosphate + NADP(+) = 6-phospho-D-glucono-1,5-lactone + NADPH + H(+) [RHEA:15841]
Step 2 of 3: 6-phosphogluconolactonase (EC 3.1.1.31). Genes: pgl (BST17_00385, A0A1W9Z469)
  6-phospho-D-glucono-1,5-lactone + H2O = 6-phospho-D-gluconate + H(+) [RHEA:12556]
Step 3 of 3: phosphogluconate dehydrogenase (NADP(+)-dependent, decarboxylating) (EC 1.1.1.44). Genes: BST17_20190 (A0A1W9YTJ0)
  6-phospho-D-gluconate + NADP(+) = D-ribulose 5-phosphate + CO2 + NADPH [RHEA:10116]
